Organism: Candidatus Viridilinea mediisalina. Proteins placed by automatic annotation (unreviewed entries).

Sub-pathway: dUMP from dCTP (dUTP route)
Step 1 of 2: dCTP deaminase (EC 3.5.4.13). Genes: dcd (CJ255_01010, A0A2A6RQ28)
  dCTP + H2O + H(+) = dUTP + NH4(+) [RHEA:22680]

Pathway: dUMP biosynthesis (pyrimidine metabolism) in Candidatus Viridilinea mediisalina.
